One subsystem of AGORA2 Cryocola sp 340MFSha3 1, a genome-scale metabolic model of Cryocola sp 340MFSha3 1, version 2.01: 129 reactions and 107 genes.

1. Demand for ATP, Cytosolic
   ATP + H2O → ADP + H+ + phosphate  (cytosol)
   MetaNetX MNXR892

2. DNA replication
   → DNA replication  (cytosol)
   Genes: (H284_RS0104140 or H284_RS0112090 or H284_RS0113775) and H284_RS0104685 and H284_RS0101010 and H284_RS0102185 and H284_RS0100835 and H284_RS0101940 and H284_RS0118735 and H284_RS0110400 and H284_RS0115600 and H284_RS0104680 and unknown genes and H284_RS0105870 and unknown gene and H284_RS0118740 and H284_RS0110495 and H284_RS0106010 and H284_RS0105860 and H284_RS0119270 and H284_RS0110375 and H284_RS0110395 and H284_RS0110370 and (H284_RS0118440 or H284_RS0119765 or H284_RS0107630)

3. Protein biosynthesis
   → Protein biosynthesis  (cytosol)
   Genes: H284_RS0115305 and H284_RS0102095 and H284_RS0102050 and H284_RS0105635 and unknown genes and H284_RS0104805 and H284_RS0115420 and H284_RS0115315 and H284_RS0115375 and H284_RS0109550 and H284_RS0115325 and H284_RS0115330 and H284_RS0119695 and H284_RS0101005 and H284_RS0115455 and H284_RS0115295 and H284_RS0117155 and H284_RS0115350 and H284_RS0110490 and H284_RS0110640 and H284_RS0115410 and H284_RS0119115 and H284_RS0114515 and (H284_RS0108720 or H284_RS0115400) and H284_RS0101485 and H284_RS0114455 and unknown gene and H284_RS0101450 and H284_RS0104790 and H284_RS0104795 and H284_RS0103375 and H284_RS0115290 and H284_RS0115460 and H284_RS0106610 and H284_RS0115320 and unknown gene and H284_RS0104735 and H284_RS0116940 and H284_RS0101915 and H284_RS0102230 and H284_RS0110635 and unknown gene and H284_RS0115355 and H284_RS0115345 and H284_RS0106615 and H284_RS0115260 and H284_RS0101920 and H284_RS0106860 and H284_RS0102635 and H284_RS0119280 and H284_RS0110505 and H284_RS0116130 and H284_RS0115255 and H284_RS0101030 and H284_RS0101925 and H284_RS0115285 and H284_RS0115335 and H284_RS0115365 and H284_RS0115300 and H284_RS0101445 and H284_RS0102140 and H284_RS0115405 and H284_RS0111675 and H284_RS0115360 and H284_RS0110500 and H284_RS0119130 and H284_RS0115310 and H284_RS0115340 and H284_RS0110405 and H284_RS0115370 and H284_RS0104810 and H284_RS0110630 and H284_RS0101500 and H284_RS0103965 and H284_RS0115280 and H284_RS0119020

4. RNA transcription
   → RNA transcription  (cytosol)
   Genes: unknown gene and H284_RS0115130 and H284_RS0102110 and H284_RS0115135 and (H284_RS0118140 or H284_RS0118705) and H284_RS0103790 and H284_RS0102225 and H284_RS0110470 and unknown genes and H284_RS20705 and H284_RS0115415

Boundary reactions, cytosol, leaves the system: 4-Hydroxy-benzyl alcohol; 5-deoxyribose; Hydroquinone.

Boundary reactions, extracellular space, both ways: 1,2-Diacyl-sn-glycerol (dioctadecanoyl, n-C18:0); meso-2,6-Diaminoheptanedioate; 4-Aminobutanoate; (4-hydroxyphenyl)acetaldehyde; L-cysteate(1-); Acetate; N-acetyl-D-glucosamine; L-alanyl-L-aspartate; L-alanyl-L-glutamine; L-alanyl-L-glutamate; L-alanylglycine; L-alanyl-L-histidine; L-alanyl-L-leucine; L-alanyl-L-threonine; Allantoin; L-arabinose; Arabinotriose; Arbutin; L-arginine; L-asparagine; arsenite; arsenate; Biotin; butanesulfonate; calcium(2+); Cadmium; cellobiose; L-cysteinylglycine; Chloride; Carbon dioxide; Co2+; cytosine; Cu2+; Dextrin; Gemcitabine; 2,2-Difluorodeoxyuridine; 2-deoxy-D-ribose; ethanesulfonate; Fe2+; Fe3+; Ferrichrome; Folate; D-Fructose; galactitol; D-Glucosamine; D-glucose; L-glutamate; Glycyl-L-asparagine; Glycyl-L-aspartate; glycine betaine; Glycerol; Glycerol 3-phosphate; Gly-Cys; Glycyl-L-glutamine; Glycyl-L-glutamate; Glycylleucine; Glycyl-L-methionine; Glycylphenylalanine; Glycylproline; Glycyl-L-tyrosine; proton; Water; hexanesulfonate; Hg2+; L-histidine; Hypoxanthine; L-isoleucine; Isethionic acid; potassium; Lactose; L-leucine; Maltose; Maltohexaose; maltotriose; D-Mannose; mannotriose (beta-1,4); D-Methionine; L-methionine; L-methionyl-L-alanine; L-methionine-R-sulfoxide; L-Methionine Sulfoxide; magnesium; Mn2+; D-Mannitol; 3-(n-Morpholino)Propanesulfonic Acid; Menaquinone 7; methanesulfonate; Sodium; Ammonium; O2; octadecanoate (n-C18:0); Ornithine; oxalate(2-); Lead; Protoheme; hydrogenphosphate; Diphosphate; L-proline; Putrescine; R406; R788 (Fostamatinib); D-ribose; Riboflavin; Salicin; D-glucitol; L-serine; sulfate; Spermidine; Stachyose; Succinate; Sucrose; sulfoacetate; Taurine; Thiamin; Trehalose; thiosulfate(2-); L-tyrosine; uracil; L-valine; Zinc.

Boundary reactions, cytosol, both ways: Produced biomass; Peptidoglycan polymer (n-1 subunits).

Subsystem: Exchange/demand reaction